One subsystem of EMBL GEMs Lactobacillus mixtipabuli IWT30, a genome-scale metabolic model of Lactobacillus mixtipabuli IWT30: 13 reactions and 7 genes.
The model file names no subsystems; reactions are grouped by the subsystem or pathway that their identifiers have in BiGG, VMH, KEGG or MetaCyc, so a group may be only a fragment of its pathway.

reaction | equation | compartment | EC | gene rule | PMID
Cystathionine b-lyase | L-Cystathionine + H2O -> L-Homocysteine + Ammonium + Pyruvate | cytosol | 4.4.1.8 | WP_089107986.1 | -
Homocysteine S-methyltransferase | S-Adenosyl-L-methionine + L-Homocysteine -> S-Adenosyl-L-homocysteine + H+ + L-Methionine | cytosol | 2.1.1.10 | WP_089109563.1 | -
S-adenosylhomocysteine nucleosidase | S-Adenosyl-L-homocysteine + H2O -> Adenine + S-Ribosyl-L-homocysteine | cytosol | 3.2.2.9 | WP_089109170.1 | -
S-ribosylhomocysteine cleavage enzyme | S-Ribosyl-L-homocysteine -> 4,5-dihydroxy-2,3-pentanedione + L-Homocysteine | cytosol | 4.4.1.21 | WP_089108852.1 | -
4,5-dihydroxy-2,3-pentanedione cyclization (spontaneous) | 4,5-dihydroxy-2,3-pentanedione -> H2O + 4-hydroxy-5-methyl-3(2H)-furanone | cytosol | - | none (spontaneous) | -
Homocysteine Methyltransferase | L-Homocysteine + S-Methyl-L-methionine -> H+ + 2 L-Methionine | cytosol | 2.1.1.10 | WP_089109563.1 | -
Methionine adenosyltransferase | ATP + H2O + L-Methionine -> S-Adenosyl-L-methionine + Phosphate + Diphosphate | cytosol | 2.5.1.6 | WP_089108410.1 | -
Methionine oxidation (spontaneous) | Hydrogen peroxide + L-Methionine -> H2O + L-Methionine Sulfoxide | cytosol | - | none (spontaneous) | -
L-methionine-S-oxide reductase | L-Methionine Sulfoxide + Reduced thioredoxin -> H2O + L-Methionine + Oxidized thioredoxin | cytosol | 1.8.4.14 | WP_089109408.1 | -
Methionine oxidation 2 (spontaneous) | Hydrogen peroxide + L-Methionine -> H2O + L-methionine-R-sulfoxide | cytosol | - | none (spontaneous) | -
L-methionine-R-sulfoxide reductase | L-methionine-R-sulfoxide + Reduced thioredoxin -> H2O + L-Methionine + Oxidized thioredoxin | cytosol | 1.8.4.14 | WP_089109408.1 | -
Methionine synthase | 5-Methyltetrahydrofolate + L-Homocysteine -> H+ + L-Methionine + 5,6,7,8-Tetrahydrofolate | cytosol | 2.1.1.13 | WP_089108630.1 | -
METS | 5-Methyltetrahydrofolate + L-Homocysteine -> L-Methionine + 5,6,7,8-Tetrahydrofolate | cytosol | 2.1.1.13 | WP_089108630.1 | -

Subsystem: Methionine Metabolism